EMBL GEMs Salinicola socius SMB35: Glycerolipid metabolism
Organism: Salinicola socius SMB35
3 reactions and 7 genes.
The model file names no subsystems; reactions are grouped by the subsystem or pathway that their identifiers have in BiGG, VMH, KEGG or MetaCyc, so a group may be only a fragment of its pathway.

- D-Glyceraldehyde + H+ + NADPH -> Glycerol + NADP+ in the cytosol. Alcohol dehydrogenase  glycerol  NADP (EC 1.1.1.72), encoded by WP_075569554.1 or WP_075569789.1.
- ATP + Dihydroxyacetone -> ADP + Dihydroxyacetone phosphate + H+ in the cytosol. Dihydroxyacetone kinase (EC 2.7.1.29), encoded by WP_075571123.1 or WP_075571421.1 or WP_075571424.1.
- D-Glyceraldehyde + H2O + NAD+ -> (R)-Glycerate + 2 H+ + NADH in the cytosol. D-Glyceraldehyde dehydrogenase (EC 1.2.1.3), encoded by WP_075569008.1 or WP_075569657.1.